Pathway: Mismatch repair - Mesomycoplasma flocculare
KEGG pathway mfq03430
Organism: Mesomycoplasma flocculare (Prokaryotes > Bacteria > Mycoplasmatota > Mesomycoplasma)
Derived from the reference map by orthology, which does not show that the pathway is active here.
Class: Genetic Information Processing > Replication and repair

[Genes]
ligA (MYF_01905): DNA ligase (NAD+) [K01972; EC 6.5.1.2]
dnaE (MYF_02805): DNA polymerase III subunit alpha [K02337; EC 2.7.7.7]
dnaN (MYF_00010): DNA polymerase III subunit beta [K02338; EC 2.7.7.7]
holA (MYF_01430): DNA polymerase III subunit delta [K02340; EC 2.7.7.7]
holB (MYF_01875): DNA polymerase III subunit delta' [K02341; EC 2.7.7.7]
dnaX (MYF_01855): DNA polymerase III subunit gamma/tau [K02343; EC 2.7.7.7]
ssb (MYF_01315): single-strand DNA-binding protein [K03111]
pcrA (MYF_02080): ATP-dependent DNA helicase UvrD/PcrA/SRS2 [K03657; EC 5.6.2.4]
polC (MYF_00760): DNA polymerase III subunit alpha, Gram-positive type [K03763; EC 2.7.7.7]
